Lysine biosynthesis - Bordetella hinzii
KEGG pathway bhz00300
Organism: Bordetella hinzii (Prokaryotes > Bacteria > Betaproteobacteria > Bordetella)
Projected from a reference pathway through KEGG orthologs, so not all of it need apply to this organism.
Class: Metabolism > Amino acid metabolism

[Lysine biosynthesis, succinyl-DAP pathway, aspartate => lysine (module M00016, complete in this genome)]
(1) L-Aspartate => 4-Phospho-L-aspartate. ATP + L-Aspartate <=> ADP + 4-Phospho-L-aspartate (R00480, EC 2.7.2.4). Catalysed by aspartate kinase: lysC (ACR54_01226).
(2) 4-Phospho-L-aspartate => L-Aspartate 4-semialdehyde. L-Aspartate 4-semialdehyde + Orthophosphate + NADP+ <=> 4-Phospho-L-aspartate + NADPH + H+ (R02291, EC 1.2.1.11). Catalysed by aspartate-semialdehyde dehydrogenase: asd (ACR54_01808).
(3) L-Aspartate 4-semialdehyde => (2S,4S)-4-Hydroxy-2,3,4,5-tetrahydrodipicolinate. L-Aspartate 4-semialdehyde + Pyruvate <=> (2S,4S)-4-Hydroxy-2,3,4,5-tetrahydrodipicolinate + H2O (R10147, EC 4.3.3.7). Catalysed by 4-hydroxy-tetrahydrodipicolinate synthase: dapA_1 (ACR54_00129), dapA_2 (ACR54_01025), dapA_3 (ACR54_01190), dapA_4 (ACR54_02358).
(4) (2S,4S)-4-Hydroxy-2,3,4,5-tetrahydrodipicolinate => 2,3,4,5-Tetrahydrodipicolinate. 2,3,4,5-Tetrahydrodipicolinate + NAD+ + H2O <=> (2S,4S)-4-Hydroxy-2,3,4,5-tetrahydrodipicolinate + NADH + H+ (R04198, EC 1.17.1.8). Catalysed by 4-hydroxy-tetrahydrodipicolinate reductase: dapB (ACR54_01005). Alternatively: 2,3,4,5-Tetrahydrodipicolinate + NADP+ + H2O <=> (2S,4S)-4-Hydroxy-2,3,4,5-tetrahydrodipicolinate + NADPH + H+ (R04199, EC 1.17.1.8). Catalysed by 4-hydroxy-tetrahydrodipicolinate reductase: dapB.
(5) 2,3,4,5-Tetrahydrodipicolinate => N-Succinyl-2-L-amino-6-oxoheptanedioate. Succinyl-CoA + 2,3,4,5-Tetrahydrodipicolinate + H2O <=> CoA + N-Succinyl-2-L-amino-6-oxoheptanedioate (R04365, EC 2.3.1.117). Catalysed by 2,3,4,5-tetrahydropyridine-2,6-dicarboxylate N-succinyltransferase: dapD (ACR54_01918).
(6) N-Succinyl-2-L-amino-6-oxoheptanedioate <=> N-Succinyl-LL-2,6-diaminoheptanedioate. N-Succinyl-LL-2,6-diaminoheptanedioate + 2-Oxoglutarate <=> N-Succinyl-2-L-amino-6-oxoheptanedioate + L-Glutamate (R04475, EC 2.6.1.17). Catalysed by acetylornithine/N-succinyldiaminopimelate aminotransferase: argD_1 (ACR54_00475), argD_2 (ACR54_02855), astC (ACR54_04566); N-succinyldiaminopimelate aminotransferase: dapL (ACR54_01919).
(7) N-Succinyl-LL-2,6-diaminoheptanedioate => LL-2,6-Diaminoheptanedioate. N-Succinyl-LL-2,6-diaminoheptanedioate + H2O <=> Succinate + LL-2,6-Diaminoheptanedioate (R02734, EC 3.5.1.18). Catalysed by succinyl-diaminopimelate desuccinylase: dapE (ACR54_01917).
(8) LL-2,6-Diaminoheptanedioate <=> meso-2,6-Diaminoheptanedioate (R02735, EC 5.1.1.7). Catalysed by diaminopimelate epimerase: dapF (ACR54_00178).
(9) meso-2,6-Diaminoheptanedioate => L-Lysine. meso-2,6-Diaminoheptanedioate <=> L-Lysine + CO2 (R00451, EC 4.1.1.20). Catalysed by diaminopimelate decarboxylase: lysA (ACR54_00077).

[Further reactions]
* 2-Oxoadipate <=> L-2-Aminoadipate. L-2-Aminoadipate + 2-Oxoglutarate <=> 2-Oxoadipate + L-Glutamate (R01939, EC 2.6.1.39). Catalysed by 2-aminoadipate transaminase: lysN_1 (ACR54_00127), lysN_2 (ACR54_00240).
* meso-2,6-Diaminoheptanedioate => UDP-N-acetylmuramoyl-L-alanyl-gamma-D-glutamyl-meso-2,6-diaminopimelate. ATP + UDP-N-acetylmuramoyl-L-alanyl-D-glutamate + meso-2,6-Diaminoheptanedioate <=> ADP + Orthophosphate + UDP-N-acetylmuramoyl-L-alanyl-gamma-D-glutamyl-meso-2,6-diaminopimelate (R02788, EC 6.3.2.13). Catalysed by MurE/MurF fusion protein: murE (ACR54_03945).
* UDP-N-acetylmuramoyl-L-alanyl-gamma-D-glutamyl-meso-2,6-diaminopimelate => UDP-N-acetylmuramoyl-L-alanyl-D-glutamyl-6-carboxy-L-lysyl-D-alanyl-D-alanine. ATP + UDP-N-acetylmuramoyl-L-alanyl-gamma-D-glutamyl-meso-2,6-diaminopimelate + D-Alanyl-D-alanine <=> ADP + Orthophosphate + UDP-N-acetylmuramoyl-L-alanyl-D-glutamyl-6-carboxy-L-lysyl-D-alanyl-D-alanine (R04617, EC 6.3.2.10). Catalysed by MurE/MurF fusion protein: murE.
* L-Homoserine <=> L-Aspartate 4-semialdehyde. L-Homoserine + NAD+ <=> L-Aspartate 4-semialdehyde + NADH + H+ (R01773, EC 1.1.1.3). Catalysed by homoserine dehydrogenase: hom (ACR54_02918).
* L-Homoserine <=> L-Aspartate 4-semialdehyde. L-Homoserine + NADP+ <=> L-Aspartate 4-semialdehyde + NADPH + H+ (R01775, EC 1.1.1.3). Catalysed by homoserine dehydrogenase: hom.

[Compounds on the reference map, across all species]
Acetyl-CoA; 2-Oxoglutarate; L-Lysine; L-Aspartate; L-Homoserine; 2-Oxoadipate; L-Aspartate 4-semialdehyde; N6-(L-1,3-Dicarboxypropyl)-L-lysine; LL-2,6-Diaminoheptanedioate; meso-2,6-Diaminoheptanedioate; L-2-Aminoadipate; (R)-2-Hydroxybutane-1,2,4-tricarboxylate; 4-Phospho-L-aspartate; L-2-Amino-6-oxoheptanedioate; 2,3,4,5-Tetrahydrodipicolinate; (Z)-But-1-ene-1,2,4-tricarboxylate; L-2-Aminoadipate 6-semialdehyde; N6-Acetyl-LL-2,6-diaminoheptanedioate; N-Succinyl-LL-2,6-diaminoheptanedioate; N-Succinyl-2-L-amino-6-oxoheptanedioate; UDP-N-acetylmuramoyl-L-alanyl-gamma-D-glutamyl-meso-2,6-diaminopimelate; UDP-N-acetylmuramoyl-L-alanyl-D-glutamyl-6-carboxy-L-lysyl-D-alanyl-D-alanine; alpha-Aminoadipoyl-S-acyl enzyme; N-Acetyl-L-2-amino-6-oxopimelate; L-2-Aminoadipate adenylate; Homoisocitrate; L-Pyrrolysine; LysW-gamma-L-alpha-aminoadipate; LysW-gamma-L-alpha-aminoadipyl 6-phosphate; LysW-gamma-L-alpha-aminoadipate 6-semialdehyde; LysW-gamma-L-lysine; (2S,4S)-4-Hydroxy-2,3,4,5-tetrahydrodipicolinate; (2R,3R)-3-Methylornithine; (2R,3R)-3-Methylornithinyl-N6-lysine; (2R,3R)-3-Methylglutamyl-5-semialdehyde-N6-lysine

[Modules complete in this genome]
* Lysine biosynthesis, succinyl-DAP pathway, aspartate => lysine (M00016)

[Related pathways]
* Glycolysis / Gluconeogenesis; Citrate cycle (TCA cycle); Alanine, aspartate and glutamate metabolism; Glycine, serine and threonine metabolism; Lysine degradation; Peptidoglycan biosynthesis; Pyruvate metabolism
